One subsystem of AGORA2 Paeniclostridium sordellii R32668, a genome-scale metabolic model of Paeniclostridium sordellii R32668, version 2.01: 5 reactions and 5 genes.
Reactions are grouped by the subsystem they have in other AGORA2 strains.

1. Histidase, EC 4.3.1.3
   L-histidine -> Ammonium + Urocanate  (cytoplasm)
   Genes: Paeniclostridium_sordellii_R32668__.RAST.CDS.112

2. Urocanase, EC 4.2.1.49
   H2O + Urocanate -> 4-Imidazolone-5-propanoate  (cytoplasm)
   Genes: Paeniclostridium_sordellii_R32668__.RAST.CDS.113

3. Imidazolonepropionase, EC 3.5.2.7
   4-Imidazolone-5-propanoate + H2O -> N-Formimidoyl-L-glutamate + H+  (cytoplasm)
   Genes: Paeniclostridium_sordellii_R32668__.RAST.CDS.115

4. histidinol-phosphatase, EC 3.1.3.15
   H2O + L-Histidinol phosphate -> L-Histidinol + phosphate  (cytoplasm)
   Genes: Paeniclostridium_sordellii_R32668__.RAST.CDS.1893

5. Imidazole Acetaldeyde Dehydrogenase, EC 1.2.1.3
   H2O + imidazole-4-acetaldehyde + NAD+ -> 2 H+ + imidazol-4-ylacetate + NADH  (cytoplasm)
   Genes: Paeniclostridium_sordellii_R32668__.RAST.CDS.433

Subsystem: Histidine metabolism